One subsystem of EMBL GEMs Clostridium bornimense type strain M2 40, a genome-scale metabolic model of Clostridium bornimense type strain M2 40: 103 reactions and 80 genes.
The model file names no subsystems; reactions are grouped by the subsystem or pathway that their identifiers have in BiGG, VMH, KEGG or MetaCyc, so a group may be only a fragment of its pathway.

- Apoprotein + CoA → Acyl carrier protein + H+ + Adenosine 3',5'-bisphosphate in the cytosol. Acyl-carrier protein synthase (EC 2.7.8.7), encoded by WP_044037431.1.
- Chorismate + L-Glutamine → 4-amino-4-deoxychorismate + L-Glutamate in the cytosol. 4-amino-4-deoxychorismate synthase (EC 2.6.1.85), encoded by WP_044037531.1 and WP_044037533.1.
- 4-amino-4-deoxychorismate → 4-Aminobenzoate + H+ + Pyruvate in the cytosol. 4-aminobenzoate synthase (EC 4.1.3.38), encoded by WP_044037529.1 or WP_044038842.1.
- Glyceraldehyde 3-phosphate + H+ + Pyruvate → CO2 + 1-deoxy-D-xylulose 5-phosphate in the cytosol. 1-deoxy-D-xylulose 5-phosphate synthase (EC 2.2.1.7), encoded by WP_044037800.1 or WP_044039681.1.
- 1-deoxy-D-xylulose 5-phosphate + H+ + NADPH → 2-C-methyl-D-erythritol 4-phosphate + NADP+ in the cytosol. 1-deoxy-D-xylulose reductoisomerase (EC 1.1.1.267), encoded by WP_044038332.1.
- 2-C-methyl-D-erythritol 4-phosphate + CTP + H+ → 4-(cytidine 5'-diphospho)-2-C-methyl-D-erythritol + Diphosphate in the cytosol. 2-C-methyl-D-erythritol 4-phosphate cytidylyltransferase (EC 2.7.7.60), encoded by WP_044039410.1.
- 4-(cytidine 5'-diphospho)-2-C-methyl-D-erythritol + ATP → 2-phospho-4-(cytidine 5'-diphospho)-2-C-methyl-D-erythritol + ADP + H+ in the cytosol. 4-(cytidine 5'-diphospho)-2-C-methyl-D-erythritol kinase (EC 2.7.1.148), encoded by WP_044039265.1.
- 2-phospho-4-(cytidine 5'-diphospho)-2-C-methyl-D-erythritol → 2-C-methyl-D-erythritol 2,4-cyclodiphosphate + CMP in the cytosol. 2-C-methyl-D-erythritol 2,4-cyclodiphosphate synthase (EC 4.6.1.12), encoded by WP_044039495.1.
- 2-C-methyl-D-erythritol 2,4-cyclodiphosphate + NADH → 1-hydroxy-2-methyl-2-(E)-butenyl 4-diphosphate + H2O + NAD+ in the cytosol. 2C-methyl-D-erythritol 2,4 cyclodiphosphate dehydratase, encoded by WP_044038328.1.
- H+ + 1-hydroxy-2-methyl-2-(E)-butenyl 4-diphosphate + NADH → Dimethylallyl diphosphate + H2O + NAD+ in the cytosol. 1-hydroxy-2-methyl-2-(E)-butenyl 4-diphosphate reductase (dmpp) (EC 1.17.1.2), encoded by WP_044037401.1.
- Dimethylallyl diphosphate + Isopentenyl diphosphate → Geranyl diphosphate + Diphosphate in the cytosol. Dimethylallyltranstransferase (EC 2.5.1.1), encoded by WP_044037802.1.
- Geranyl diphosphate + Isopentenyl diphosphate → Farnesyl diphosphate + Diphosphate in the cytosol. Geranyltranstransferase (EC 2.5.1.10), encoded by WP_044036103.1 or WP_044037802.1.
- Farnesyl diphosphate + 5 Isopentenyl diphosphate → All-trans-Octaprenyl diphosphate + 5 Diphosphate in the cytosol. Octaprenyl pyrophosphate synthase (EC 2.5.1.90), no gene assigned.
- 1,4-Dihydroxy-2-naphthoate + All-trans-Octaprenyl diphosphate → 2-Demethylmenaquinone 8 + CO2 + H+ + Diphosphate in the cytosol. 1,4-dihydroxy-2-naphthoate octaprenyltransferase, no gene assigned.
- 2-Demethylmenaquinone 8 + S-Adenosyl-L-methionine → S-Adenosyl-L-homocysteine + H+ + Menaquinone 8 in the cytosol. S-adenosylmethione:2-demethylmenaquinone methyltransferase, encoded by WP_044037026.1 or WP_044040562.1.
- 4-Hydroxybenzoate + All-trans-Octaprenyl diphosphate → 3-Octaprenyl-4-hydroxybenzoate + Diphosphate in the cytosol. Hydroxybenzoate octaprenyltransferase (EC 2.5.1.39), no gene assigned.
- 3-Octaprenyl-4-hydroxybenzoate + H+ → 2-Octaprenylphenol + CO2 in the cytosol. Octaprenyl-hydroxybenzoate decarboxylase (EC 4.1.1.98), no gene assigned.
- 2-Octaprenylphenol + 0.5 O2 → 2-Octaprenyl-6-hydroxyphenol in the cytosol. 2-Octaprenylphenol hydroxylase, encoded by WP_044037115.1.
- Farnesyl diphosphate + 8 Isopentenyl diphosphate → 8 Diphosphate + Undecaprenyl diphosphate in the cytosol. Undecaprenyl diphosphate synthase (EC 2.5.1, 2.5.1.31, 2.5.1.), encoded by WP_044036103.1 or WP_044038338.1.
- Isopentenyl diphosphate ⇌ Dimethylallyl diphosphate in the cytosol. Isopentenyl-diphosphate D-isomerase (EC 5.3.3.2), encoded by WP_044040074.1.
- H+ + 1-hydroxy-2-methyl-2-(E)-butenyl 4-diphosphate + NADH → H2O + Isopentenyl diphosphate + NAD+ in the cytosol. 1-hydroxy-2-methyl-2-(E)-butenyl 4-diphosphate reductase (ipdp) (EC 1.17.1.2), encoded by WP_044037401.1.
- ATP + L-Cysteine + 1-deoxy-D-xylulose 5-phosphate + L-Tyrosine → 4-Methyl-5-(2-phosphoethyl)-thiazole + L-Alanine + AMP + CO2 + H+ + H2O + Diphosphate + 4-Hydroxy-benzyl alcohol in the cytosol. Thiazole phosphate synthesis, encoded by WP_044039322.1 or WP_044040313.1 or (WP_044037611.1 and WP_044039323.1).
- 2-Methyl-4-amino-5-hydroxymethylpyrimidine diphosphate + 4-Methyl-5-(2-phosphoethyl)-thiazole + H+ → Diphosphate + Thiamin monophosphate in the cytosol. Thiamine-phosphate diphosphorylase (EC 2.5.1.3), encoded by WP_084485348.1 or WP_084485430.1.
- ATP + Thiamin monophosphate → ADP + Thiamine diphosphate in the cytosol. Thiamine-phosphate kinase (EC 2.7.4.16), no gene assigned.
- 2 H2O + Thiamine diphosphate → H+ + 2 Phosphate + Thiamin in the cytosol. Acidphosphatase (EC 3.1.3.2), no gene assigned.
- L-Alanine + Pyridoxal 5'-phosphate → Pyridoxamine 5'-phosphate + Pyruvate in the cytosol. Alanine transaminase, encoded by WP_044040103.1.
- H2O + Pyridoxamine 5'-phosphate → Phosphate + Pyridoxamine in the cytosol. Hypothetical enyme (EC 3.1.3.74), no gene assigned.
- ATP + Pyridoxamine → ADP + H+ + Pyridoxamine 5'-phosphate in the cytosol. Pyridoxamine kinase (EC 2.7.1.35), encoded by WP_044036053.1.
- H2O + O2 + Pyridoxamine 5'-phosphate → Hydrogen peroxide + Ammonium + Pyridoxal 5'-phosphate in the cytosol. Pyridoxamine 5'-phosphate oxidase (EC 1.4.3.5), no gene assigned.
- D-Alanine + Pyridoxal 5'-phosphate → Pyridoxamine 5'-phosphate + Pyruvate in the cytosol. D-alanine transaminase, encoded by WP_044040103.1.
- H2O + Pyridoxal 5'-phosphate → Phosphate + Pyridoxal in the cytosol. Pyridoxal 5-phosphate phosphatase (EC 3.1.3.74), encoded by WP_044036926.1 or WP_044037010.1 or WP_044037012.1 or WP_044039637.1 or WP_044040484.1.
- ATP + Pyridoxal → ADP + H+ + Pyridoxal 5'-phosphate in the cytosol. Pyridoxal kinase (EC 2.7.1.35), encoded by WP_044036053.1.
- ATP + Dihydropteroate + L-Glutamate → ADP + 7,8-Dihydrofolate + H+ + Phosphate in the cytosol. Dihydrofolate synthase (EC 6.3.2.17), encoded by WP_044036604.1.
- 7,8-Dihydrofolate + H+ + NADPH ⇌ NADP+ + 5,6,7,8-Tetrahydrofolate in the cytosol. Dihydrofolate reductase (EC 1.5.1.3), encoded by WP_044039516.1.
- ATP + L-Glutamate + TRNA (Glu) → AMP + L-Glutamyl-tRNA(Glu) + Diphosphate in the cytosol. Glutamyl-tRNA synthetase (EC 6.1.1.24), encoded by WP_044036602.1.
- L-Glutamyl-tRNA(Glu) + H+ + NADPH → L-Glutamate 1-semialdehyde + NADP+ + TRNA (Glu) in the cytosol. Glutamyl-tRNA reductase (EC 1.2.1.70), encoded by WP_044037247.1.
- L-Glutamate 1-semialdehyde ⇌ 5-Amino-4-oxopentanoate in the cytosol. Glutamate-1-semialdehyde aminotransferase (EC 5.4.3.8), encoded by WP_044037254.1.
- 2 5-Amino-4-oxopentanoate → H+ + 2 H2O + Porphobilinogen in the cytosol. Porphobilinogen synthase (EC 4.2.1.24), encoded by WP_044037253.1.
- H2O + 4 Porphobilinogen → Hydroxymethylbilane + 4 Ammonium in the cytosol. Hydroxymethylbilane synthase (EC 4.3.1.8), encoded by WP_044037250.1.
- Hydroxymethylbilane → H2O + Uroporphyrinogen III in the cytosol. Uroporphyrinogen-III synthase (EC 4.2.1.75), encoded by WP_044037252.1.
- 2 S-Adenosyl-L-methionine + Uroporphyrinogen III → 2 S-Adenosyl-L-homocysteine + Dihydrosirohydrochlorin + H+ in the cytosol. Uroporphyrinogen methyltransferase (EC 2.1.1.107), encoded by WP_044037252.1.
- Dihydrosirohydrochlorin + NAD+ → H+ + NADH + Sirohydrochlorin in the cytosol. Sirohydrochlorin dehydrogenase (NAD) (EC 1.3.1.76), encoded by WP_044037249.1.
- Fe2+ + Sirohydrochlorin → 3 H+ + Siroheme in the cytosol. Sirohydrochlorin ferrochelatase (EC 4.99.1.4), encoded by WP_044037249.1.
- 5-amino-1-(5-phospho-D-ribosyl)imidazole + H2O + NAD+ → 4-Amino-2-methyl-5-phosphomethylpyrimidine + 2 Formate + 3 H+ + NADH in the cytosol. 4-amino-2-methyl-5-phosphomethylpyrimidine synthetase, encoded by WP_044039927.1.
- 4-Amino-2-methyl-5-phosphomethylpyrimidine + ATP → 2-Methyl-4-amino-5-hydroxymethylpyrimidine diphosphate + ADP in the cytosol. Phosphomethylpyrimidine kinase (EC 2.7.4.7), encoded by WP_044036497.1.
- 2-Methyl-4-amino-5-hydroxymethylpyrimidine diphosphate + H2O → 4-Amino-2-methyl-5-phosphomethylpyrimidine + H+ + Phosphate in the cytosol. 2-Methyl-4-amino-5-hydroxymethylpyrimidine diphosphatase, encoded by WP_044036926.1 or WP_044040484.1.
- L-Aspartate + H+ → Beta-Alanine + CO2 in the cytosol. Aspartate 1-decarboxylase (EC 4.1.1.15), encoded by WP_044039453.1.
- Beta-Alanine + ATP + (R)-Pantoate → AMP + H+ + (R)-Pantothenate + Diphosphate in the cytosol. Pantothenate synthase (EC 6.3.2.1), encoded by WP_044039454.1.
- ATP + (R)-Pantothenate → D-4'-Phosphopantothenate + ADP + H+ in the cytosol. Pantothenate kinase (EC 2.7.1.33), encoded by WP_044039431.1 or WP_044040118.1.
- D-4'-Phosphopantothenate + CTP + L-Cysteine → N-((R)-4-Phosphopantothenoyl)-L-cysteine + CMP + H+ + Diphosphate in the cytosol. Phosphopantothenate-cysteine ligase (EC 6.3.2.5), encoded by WP_044038745.1.
- N-((R)-4-Phosphopantothenoyl)-L-cysteine + H+ → CO2 + Pantetheine 4'-phosphate in the cytosol. Phosphopantothenoylcysteine decarboxylase (EC 4.1.1.36), encoded by WP_044038745.1.
- ATP + H+ + Pantetheine 4'-phosphate → Dephospho-CoA + Diphosphate in the cytosol. Pantetheine-phosphate adenylyltransferase (EC 2.7.7.3), encoded by WP_044038715.1.
- ATP + Dephospho-CoA → ADP + CoA + H+ in the cytosol. Dephospho-CoA kinase (EC 2.7.1.24), encoded by WP_044039821.1.
- L-Aspartate + Ubiquinone-8 → H+ + Iminoaspartate + Ubiquinol-8 in the cytosol. L-aspartate oxidase, no gene assigned.
- Dihydroxyacetone phosphate + Iminoaspartate → 2 H2O + Phosphate + Quinolinate in the cytosol. Quinolinate synthase (EC 2.5.1.72), encoded by WP_044039510.1.
- 2 H+ + 5-Phospho-alpha-D-ribose 1-diphosphate + Quinolinate → CO2 + Nicotinate D-ribonucleotide + Diphosphate in the cytosol. Nicotinate-nucleotide diphosphorylase (carboxylating) (EC 2.4.2.19), encoded by WP_044039512.1.
- L-Cysteine + Dethiobiotin → L-Alanine + Biotin + 2 H+ in the cytosol. Biotin synthase (ala-L producing), no gene assigned.
- Dethiobiotin + 2 Sulfur ⇌ Biotin + Hydrogen sulfide in the cytosol. Biotin synthase (EC 2.8.1.6), encoded by WP_044037244.1.
- D-Ribulose 5-phosphate → 3,4-dihydroxy-2-butanone 4-phosphate + Formate + H+ in the cytosol. 3,4-Dihydroxy-2-butanone-4-phosphate synthase (EC 4.1.99.12), encoded by WP_044036903.1.
- 4-(1-D-Ribitylamino)-5-aminouracil + 3,4-dihydroxy-2-butanone 4-phosphate → 6,7-Dimethyl-8-(1-D-ribityl)lumazine + 2 H2O + Phosphate in the cytosol. Riboflavin synthase (EC 2.5.1.78), encoded by WP_044036901.1 and WP_044036904.1.
- 2 6,7-Dimethyl-8-(1-D-ribityl)lumazine → 4-(1-D-Ribitylamino)-5-aminouracil + Riboflavin in the cytosol. Riboflavin synthase (EC 2.5.1.9), encoded by WP_044036904.1 or (WP_044036901.1 and WP_044036904.1).
- H+ + NADH + Riboflavin → NAD+ + Reduced riboflavin in the cytosol. Flavin reductase (NAD) (EC 1.5.1.41), encoded by WP_044037312.1.
- ATP + Riboflavin → ADP + FMN + H+ in the cytosol. Riboflavin kinase (EC 2.7.1.26), encoded by WP_044037134.1 or WP_044038310.1.
- ATP + FMN + H+ → FAD + Diphosphate in the cytosol. FMN adenylyltransferase (EC 2.7.7.2), encoded by WP_044038310.1.
- Oxidized glutathione + H+ + NADPH ⇌ 2 Reduced glutathione + NADP+ in the cytosol. Glutathione oxidoreductase (EC 1.8.1.7), no gene assigned.
- GTP + H2O → 2-Amino-4-hydroxy-6-(erythro-1,2,3-trihydroxypropyl)dihydropteridine triphosphate + Formate + H+ in the cytosol. GTP cyclohydrolase I (EC 3.5.4.16), encoded by WP_044035864.1 or WP_044035866.1.
- 2-Amino-4-hydroxy-6-(erythro-1,2,3-trihydroxypropyl)dihydropteridine triphosphate + H2O → Dihydroneopterin monophosphate + H+ + Diphosphate in the cytosol. Dihydroneopterin triphosphate pyrophosphatase (EC 3.6.1.67), encoded by WP_044040263.1 or WP_084485367.1.
- Dihydroneopterin monophosphate + H2O → Dihydroneopterin + Phosphate in the cytosol. Dihydroneopterin monophosphate dephosphorylase (EC 3.6.1.-), encoded by WP_084485367.1.
- GTP + 3 H2O → 2,5-Diamino-6-(ribosylamino)-4-(3H)-pyrimidinone 5'-phosphate + Formate + 2 H+ + Diphosphate in the cytosol. GTP cyclohydrolase II (25drapp) (EC 3.5.4.25), no gene assigned.
- 2,5-Diamino-6-(ribosylamino)-4-(3H)-pyrimidinone 5'-phosphate + H+ + H2O → 5-Amino-6-(5'-phosphoribosylamino)uracil + Ammonium in the cytosol. Diaminohydroxyphosphoribosylaminopryrimidine deaminase (25drapp) (EC 3.5.4.26), encoded by WP_044039731.1.
- 5-Amino-6-(5'-phosphoribosylamino)uracil + H+ + NADPH → 5-Amino-6-(5'-phosphoribitylamino)uracil + NADP+ in the cytosol. 5-amino-6-(5-phosphoribosylamino)uracil reductase (EC 1.1.1.193), encoded by WP_044039731.1.
- 5-Amino-6-(5'-phosphoribitylamino)uracil + H2O → 4-(1-D-Ribitylamino)-5-aminouracil + Phosphate in the cytosol. Pyrimidine phosphatase (EC 3.1.3.-), no gene assigned.
- ATP + GTP → AMP + Guanosine 3'-diphosphate 5'-triphosphate + H+ in the cytosol. GTP diphosphokinase (EC 2.7.6.5), encoded by WP_044036948.1 or WP_044038908.1.
- Guanosine 3'-diphosphate 5'-triphosphate + H2O → GTP + Diphosphate in the cytosol. Guanosine 3'-diphosphate 5'-triphosphate 3'-diphosphatase (EC 3.1.7.2), no gene assigned.
- 4-Methyl-5-(2-hydroxyethyl)-thiazole + ATP → 4-Methyl-5-(2-phosphoethyl)-thiazole + ADP + H+ in the cytosol. Hydroxyethylthiazole kinase (EC 2.7.1.50), encoded by WP_044036496.1.
- 4-Amino-5-hydroxymethyl-2-methylpyrimidine + ATP → 4-Amino-2-methyl-5-phosphomethylpyrimidine + ADP + H+ in the cytosol. Hydroxymethylpyrimidine kinase (ATP) (EC 2.7.1.49), encoded by WP_044036053.1 or WP_044036497.1.
- Chorismate ⇌ Isochorismate in the cytosol. Isochorismate synthase (EC 5.4.4.2), no gene assigned.
- H2O + Isochorismate → 2,3-Dihydro-2,3-dihydroxybenzoate + Pyruvate in the cytosol. Isochorismatase (EC 3.3.2.1), encoded by WP_044039133.1.
- 2,3-Dihydro-2,3-dihydroxybenzoate + NAD+ ⇌ 2,3-Dihydroxybenzoate + H+ + NADH in the cytosol. 2,3-dihydro-2,3-dihydroxybenzoate dehydrogenase (EC 1.3.1.28), no gene assigned.
- 2,3-Dihydroxybenzoate + ATP → (2,3-Dihydroxybenzoyl)adenylate + Diphosphate in the cytosol. 2,3-dihydroxybenzoate adenylate synthase (EC 2.7.7.58), no gene assigned.
- 3 (2,3-Dihydroxybenzoyl)adenylate + 3 L-seryl-AMP → 6 AMP + Enterochelin + 9 H+ in the cytosol. Enterochelin synthase, no gene assigned.
- 3-Methyl-2-oxobutanoate + H2O + 5,10-Methylenetetrahydrofolate → 2-Dehydropantoate + 5,6,7,8-Tetrahydrofolate in the cytosol. 3-methyl-2-oxobutanoate hydroxymethyltransferase (EC 2.1.2.11), encoded by WP_044039455.1.
- 2-Dehydropantoate + H+ + NADPH → NADP+ + (R)-Pantoate in the cytosol. 2-dehydropantoate 2-reductase (EC 1.1.1.169), encoded by WP_044037776.1.
- H2O + NAD+ → AMP + 2 H+ + NMN in the cytosol. NAD diphosphatase (EC 3.6.1.9), encoded by WP_044039058.1.
- ATP + H+ + NMN → NAD+ + Diphosphate in the cytosol. Nicotinamide-nucleotide adenylyltransferase (EC 2.7.7.18), no gene assigned.
- ATP + NAD+ → ADP + H+ + NADP+ in the cytosol. NAD kinase (EC 2.7.1.23), encoded by WP_044037786.1.
- ATP + Deamino-NAD+ + Ammonium → AMP + H+ + NAD+ + Diphosphate in the cytosol. NAD synthase (nh3) (EC 6.3.1.5), encoded by WP_044036234.1.
- H2O + Nicotinamide → Nicotinate + Ammonium in the cytosol. Nicotinamidase (EC 3.5.1.19), encoded by WP_044038647.1 or WP_044039133.1.
- O-Succinylbenzoyl-CoA → CoA + 1,4-Dihydroxy-2-naphthoate in the cytosol. Naphthoate synthase (EC 4.1.3.36), no gene assigned.
- ATP + H+ + Octanoate (n-C8:0) → AMP + Octanoate (protein bound) + Diphosphate in the cytosol. Octanoate non-lipoylated apo domain ligase, encoded by WP_044040108.1.
- [4Fe-4S] iron-sulfur cluster + 2 S-Adenosyl-L-methionine + H+ + NAD+ + Octanoate (protein bound) → [2Fe-2S] iron-sulfur cluster + 2 5'-Deoxyadenosine + 2 Fe2+ + Lipoate (protein bound) + 2 L-Methionine + NADH in the cytosol. Lipoate synthase, no gene assigned.
- [2Fe-2S] iron-sulfur cluster + S-Adenosyl-L-methionine + Dethiobiotin → [2Fe-1S] desulfurated iron-sulfur cluster + Biotin + 5'-Deoxyadenosine + H+ + L-Methionine in the cytosol. Biotin synthase, no gene assigned.
- [2Fe-1S] desulfurated iron-sulfur cluster + IscS with bound sulfur + IscU scaffold protein → 4 H+ + IscS sulfur acceptor protein + IscU with bound [2Fe-2S] cluster in the cytosol. ISC [2Fe-2S] regeneration, encoded by WP_044039879.1 and WP_044039880.1.
- L-Cysteine + IscS sulfur acceptor protein → L-Alanine + IscS with bound sulfur in the cytosol. ISC Cysteine desulfuration, encoded by WP_044039880.1.
- FADH2 + 2 Fe2+ + 2 IscS with bound sulfur + IscU with bound [2Fe-2S] cluster → FAD + 6 H+ + 2 IscS sulfur acceptor protein + IscU with two bound [2Fe-2S] clusters in the cytosol. ISC [2Fe-2S] Synthesis II, encoded by WP_044039879.1 and WP_044039880.1.
- FADH2 + 2 H+ + IscU with two bound [2Fe-2S] clusters → FAD + IscU with bound [4Fe-4S] cluster in the cytosol. ISC [4Fe-4S] Reduction, encoded by WP_044039879.1 or (WP_044039879.1 and WP_044039880.1).
- 4 H+ + IscU with bound [4Fe-4S] cluster → [4Fe-4S] iron-sulfur cluster + IscU scaffold protein in the cytosol. ISC [4Fe-4S] Transfer, encoded by WP_044039879.1 and WP_044039880.1.
- 5'-Deoxyadenosine + H2O → 5'-deoxyribose + Adenine in the cytosol. 5'-deoxyadenosine nuclosidase, no gene assigned.
- ATP + H+ + L-Serine ⇌ Diphosphate + L-seryl-AMP in the cytosol. (L-seryl)adenylate synthase, encoded by WP_044037092.1.
- 4-Hydroxy-L-threonine + ATP → ADP + H+ + O-Phospho-4-hydroxy-L-threonine in the cytosol. 4-Hydroxy-L-threonine kinase (EC 2.7.1), no gene assigned.
- H2O + O-Phospho-4-hydroxy-L-threonine → 4-Hydroxy-L-threonine + Phosphate in the cytosol. 4-Hydroxy-L-threonine synthase (EC 4.2.3.1), encoded by WP_044038873.1.
- H2O + Pyridoxine 5'-phosphate → Phosphate + Pyridoxine in the cytosol. Pyridoxine 5-phosphate phosphatase (EC 3.1.3.74), encoded by WP_044037010.1 or WP_044037012.1 or WP_044039637.1.
- ATP + Pyridoxine → ADP + H+ + Pyridoxine 5'-phosphate in the cytosol. Pyridoxine kinase (EC 2.7.1.35), encoded by WP_044036053.1.

Subsystem: Cofactor and Prosthetic Group Biosynthesis